Folate biosynthesis in unclassified Phascolarctobacterium (metagenomic species pangenome msp_1880)
Subsystem of Gut microbiome atlas model msp_1880, a genome-scale metabolic model of unclassified Phascolarctobacterium (metagenomic species pangenome msp_1880). It holds 9 reactions.
The model file names no subsystems; reactions are grouped by the subsystem or pathway that their identifiers have in BiGG, VMH, KEGG or MetaCyc, so a group may be only a fragment of its pathway.

1. GTP 7,8-8,9-dihydrolase, EC 3.5.4.16
   H2O + GTP -> Formamidopyrimidine nucleoside triphosphate  (cytosol)

2. Formamidopyrimidine nucleoside triphosphate 7,8-8,9-dihydrolase, EC 3.5.4.16
   H2O + Formamidopyrimidine nucleoside triphosphate <-> Formate + H+ + 2,5-Diaminopyrimidine nucleoside triphosphate  (cytosol)

3. GTP 7,8-8,9-dihydrolase, EC 3.5.4.16, 6.-.-.-
   2,5-Diaminopyrimidine nucleoside triphosphate <-> 2,5-Diamino-6-(5'-triphosphoryl-3',4'-trihydroxy-2'-oxopentyl)- amino-4-oxopyrimidine  (cytosol)

4. 2-Amino-4-hydroxy-6-(erythro-1,2,3-trihydroxypropyl), EC 3.5.4.16
   2,5-Diamino-6-(5'-triphosphoryl-3',4'-trihydroxy-2'-oxopentyl)- amino-4-oxopyrimidine -> H2O + 7,8-Dihydroneopterin 3'-triphosphate  (cytosol)

5. Tetrahydrofolate:L-glutamate gamma-ligase (ADP-forming), EC 6.3.2.17
   ATP + L-Glutamate + Tetrahydrofolate -> ADP + Phosphate + H+ + THF-L-glutamate  (cytosol)

6. 2-Amino-4-hydroxy-6-hydroxymethyl-7,8-dihydropteridine:4-, EC 2.5.1.15
   ABEE + 6-hydroxymethyl dihydropterin -> H2O + Dihydropteroate  (cytosol)

7. 7,8-dihydropteroate:L-glutamate ligase (ADP-forming), EC 6.3.2.12, 6.3.2.17
   ATP + L-Glutamate + Dihydropteroate -> ADP + Phosphate + H+ + Dihydrofolate  (cytosol)

8. ATP:2-amino-4-hydroxy-6-hydroxymethyl-7,8-dihydropteridine, EC 2.7.6.3
   ATP + 6-hydroxymethyl dihydropterin -> AMP + 2-Amino-4-hydroxy-6-hydroxymethyl-7-8-dihydropteridinediphosphate  (cytosol)

9. 2-Amino-4-hydroxy-6-hydroxymethyl-7,8-dihydropteridine-, EC 2.5.1.15
   ABEE + 2-Amino-4-hydroxy-6-hydroxymethyl-7-8-dihydropteridinediphosphate -> PPi + Dihydropteroate  (cytosol)